# Cell cycle organisation > germline development > gamete fusion > gamete membrane fusogen (HAP2)

Organism: Medicago truncatula
Source: MapMan bin assignment (PLAZA 5.0)

Genes assigned to this bin (1):
- Medtr5g010740

Identifier: 13.7.2.1
Parent bin: Cell cycle organisation > germline development > gamete fusion
